Glutathione biosynthesis in Thioalkalivibrio halophilus

Class: Sulfur metabolism. Proteins placed by automatic annotation (unreviewed entries).

Sub-pathway: glutathione from L-cysteine and L-glutamate
Step 1 of 2: glutamate--cysteine ligase (EC 6.3.2.2). Genes: gshA (B1A74_09610, A0A1V2ZX64)
  L-cysteine + L-glutamate + ATP = gamma-L-glutamyl-L-cysteine + ADP + phosphate + H(+) [RHEA:13285]
Step 2 of 2: glutathione synthase (EC 6.3.2.3). Genes: gshB (B1A74_12145, A0A1V2ZVS1)
  gamma-L-glutamyl-L-cysteine + glycine + ATP = glutathione + ADP + phosphate + H(+) [RHEA:13557]
